Pathway: Phenylalanine, tyrosine and tryptophan biosynthesis - Sylvia atricapilla (blackcap)
KEGG pathway sati00400
Organism: Sylvia atricapilla (blackcap) (Eukaryotes > Animals > Birds > Passeriformes)
Genes are placed on KEGG's reference pathway by orthology. The organism may not use every step.
Only part of this genome's gene assignments is listed here.
Class: Metabolism > Amino acid metabolism

[Reactions]
* Phenylpyruvate <=> L-Phenylalanine. L-Phenylalanine + 2-Oxoglutarate <=> Phenylpyruvate + L-Glutamate (R00694, EC 2.6.1.1, 2.6.1.5). Catalysed by tyrosine aminotransferase: TAT (136366360); aspartate aminotransferase, cytoplasmic: GOT1 (136364127); aspartate aminotransferase, mitochondrial: GOT2 (136366569).
* 3-(4-Hydroxyphenyl)pyruvate <=> L-Tyrosine. L-Tyrosine + 2-Oxoglutarate <=> 3-(4-Hydroxyphenyl)pyruvate + L-Glutamate (R00734, EC 2.6.1.1, 2.6.1.5). Catalysed by tyrosine aminotransferase: TAT; aspartate aminotransferase, cytoplasmic: GOT1; aspartate aminotransferase, mitochondrial: GOT2.
* L-Phenylalanine => Phenylpyruvate. L-Phenylalanine + H2O + Oxygen <=> Phenylpyruvate + Ammonia + Hydrogen peroxide (R00689, EC 1.4.3.2). Catalysed by L-amino-acid oxidase: IL4I1 (136373401).
* L-Phenylalanine => L-Tyrosine. Tetrahydrobiopterin + L-Phenylalanine + Oxygen <=> Dihydrobiopterin + L-Tyrosine + H2O (R01795, EC 1.14.16.1). Catalysed by phenylalanine-4-hydroxylase: PAH (136361785).
* L-Tyrosine => 3-(4-Hydroxyphenyl)pyruvate. L-Tyrosine + H2O + Oxygen <=> 3-(4-Hydroxyphenyl)pyruvate + Ammonia + Hydrogen peroxide (R00729, EC 1.4.3.2). Catalysed by L-amino-acid oxidase: IL4I1.
